Chorismate biosynthesis in Mycobacterium florentinum

Class: Metabolic intermediate biosynthesis. Proteins placed by automatic annotation (unreviewed entries).

Sub-pathway: chorismate from D-erythrose 4-phosphate and phosphoenolpyruvate
Step 1 of 7: 3-deoxy-7-phosphoheptulonate synthase (EC 2.5.1.54). Genes: AWC05_12650 (A0A1X1UH46), AWC05_13090 (A0A1X1UHE1)
  D-erythrose 4-phosphate + phosphoenolpyruvate + H2O = 7-phospho-2-dehydro-3-deoxy-D-arabino-heptonate + phosphate [RHEA:14717]
Step 2 of 7: 3-dehydroquinate synthase (EC 4.2.3.4). Genes: aroB (AWC05_19895, A0A1X1U9N3)
  7-phospho-2-dehydro-3-deoxy-D-arabino-heptonate = 3-dehydroquinate + phosphate [RHEA:21968]
Step 3 of 7: 3-dehydroquinate dehydratase (EC 4.2.1.10). Genes: aroQ (AWC05_19900, A0A1X1U983)
  3-dehydroquinate = 3-dehydroshikimate + H2O [RHEA:21096]
Step 5 of 7: shikimate kinase (EC 2.7.1.71). Genes: aroK (AWC05_19890, A0A1X1U9F7)
  shikimate + ATP = 3-phosphoshikimate + ADP + H(+) [RHEA:13121]
Step 6 of 7: 3-phosphoshikimate 1-carboxyvinyltransferase (EC 2.5.1.19). Genes: aroA (AWC05_10355, A0A1X1UIE2)
  3-phosphoshikimate + phosphoenolpyruvate = 5-O-(1-carboxyvinyl)-3-phosphoshikimate + phosphate [RHEA:21256]
Step 7 of 7: chorismate synthase (EC 4.2.3.5). Genes: aroC (AWC05_19885, A0A1X1U9E4)
  5-O-(1-carboxyvinyl)-3-phosphoshikimate = chorismate + phosphate [RHEA:21020]
